Malonyl-CoA biosynthesis in Methylomonas lenta

Class: Lipid metabolism. Proteins placed by automatic annotation (unreviewed entries).

Sub-pathway: malonyl-CoA from acetyl-CoA
Step 1 of 1: biotin carboxylase (EC 6.3.4.14). Genes: A1359_01080 (A0A177NAC8)
  N(6)-biotinyl-L-lysyl-[protein] + hydrogencarbonate + ATP = N(6)-carboxybiotinyl-L-lysyl-[protein] + ADP + phosphate + H(+) [RHEA:13501]
Step 1 of 1: acetyl-CoA carboxytransferase (EC 2.1.3.15). Genes: accD (A1359_01555, A0A177N187), accA (A1359_20070, A0A177NS59)
  N(6)-carboxybiotinyl-L-lysyl-[protein] + acetyl-CoA = N(6)-biotinyl-L-lysyl-[protein] + malonyl-CoA [RHEA:54728]
